One subsystem of Gut microbiome atlas model msp_1501, a genome-scale metabolic model of unclassified Lachnospiraceae (metagenomic species pangenome msp_1501): 9 reactions.
The model file names no subsystems; reactions are grouped by the subsystem or pathway that their identifiers have in BiGG, VMH, KEGG or MetaCyc, so a group may be only a fragment of its pathway.

reaction | equation | compartment | EC | gene rule | PMID
UDP-N-acetylmuramoyl-L-alanyl-D-glutamyl-L-lysine:alanyl-D-alanine | ATP + Ala-Ala + UDP-N-acetylmuramoyl-L-alanyl-D-glutamyl-L-lysine → ADP + Phosphate + H+ + UDP-N-acetylmuramoyl-L-alanyl-D-glutamyl-L-lysyl-D-alanyl-D-alanine | cytosol | 6.3.2.10 | - | -
UDP-N-acetylmuramoyl-L-alanyl-D-glutamyl-L-lysine:alanyl-D-alanine | ATP + Ala-Ala + UDP-N-acetylmuramoyl-L-alanyl-gamma-D-glutamyl-L-lysine → ADP + Phosphate + H+ + UDPMurAc(oyl-L-Ala-D-gamma-Glu-L-Lys-D-Ala-D-Ala) | cytosol | 6.3.2.10 | - | -
UDPMurAc(oyl-L-Ala-D-gamma-Glu-L-Lys-D-Ala-D-Ala):undecaprenyl- | Undecaprenylphosphate + UDPMurAc(oyl-L-Ala-D-gamma-Glu-L-Lys-D-Ala-D-Ala) ⇌ UMP + MurAc(oyl-L-Ala-D-gamma-Glu-L-Lys-D-Ala-D-Ala)-diphospho- undecaprenol | cytosol | 2.7.8.13 | - | -
UDPMurAc(oyl-L-Ala-D-gamma-Glu-L-Lys-D-Ala-D-Ala):undecaprenyl- | Undecaprenylphosphate + UDP-N-acetylmuramoyl-L-alanyl-D-glutamyl-6-carboxy-L-lysyl-D-alanyl- D-alanine ⇌ UMP + Undecaprenyl-diphospho-N-acetylmuramoyl-L-alanyl-D-glutamyl-meso-2-6-diaminopimeloyl-D-alanyl-D-alanine | cytosol | 2.7.8.13 | - | -
UDP-N-acetylglucosamine-N-acetylmuramyl-(pentapeptide)pyrophosphoryl-undecaprenol N-acetylglucosamine transferase | UDP-N-acetylglucosamine + Undecaprenyl-diphospho-N-acetylmuramoyl-L-alanyl-D-glutamyl-meso-2-6-diaminopimeloyl-D-alanyl-D-alanine ⇌ UDP + Undecaprenyl-diphospho-N-acetylmuramoyl--N-acetylglucosamine-L-ala-D-glu-meso-2-6-diaminopimeloyl-D-ala-D-ala | cytosol | 2.4.1.227 | - | -
UDP-N-acetylglucosamine-N-acetylmuramyl-(pentapeptide)pyrophosphoryl-undecaprenol N-acetylglucosamine transferase | UDP-N-acetylglucosamine + MurAc(oyl-L-Ala-D-gamma-Glu-L-Lys-D-Ala-D-Ala)-diphospho- undecaprenol ⇌ UDP + Undecaprenyl-diphospho-N-acetylmuramoyl-(N-acetylglucosamine)-L-alanyl-gamma-D-glutamyl-L-lysyl-D-alanyl-D-alanine | cytosol | 2.4.1.227 | - | -
Undecaprenyl-diphospho-N-acetylmuramoyl-(N-acetylglucosamine)- | ATP + NH3 + Undecaprenyl-diphospho-N-acetylmuramoyl-(N-acetylglucosamine)-L-alanyl-gamma-D-glutamyl-L-lysyl-D-alanyl-D-alanine → ADP + Phosphate + H+ + Undecaprenyl-diphospho-N-acetylmuramoyl-(N-acetylglucosamine)-L-alanyl-D-isoglutaminyl-L-lysyl-D-alanyl-D-alanine | cytosol | 6.3.1.2 | - | -
ATP:undecaprenol phosphotransferase | ATP + Undecaprenol → ADP + Undecaprenylphosphate | cytosol | 2.7.1.66 | - | -
Undecaprenyl-diphosphate phosphohydrolase | H2O + Bactoprenyl diphosphate → Phosphate + H+ + Undecaprenylphosphate | cytosol | 3.6.1.27 | - | -

Subsystem: Peptidoglycan biosynthesis